Chorismate biosynthesis in Thalassobacillus cyri

Class: Metabolic intermediate biosynthesis. Proteins placed by automatic annotation (unreviewed entries).

Sub-pathway: chorismate from D-erythrose 4-phosphate and phosphoenolpyruvate
Step 2 of 7: 3-dehydroquinate synthase (EC 4.2.3.4). Genes: aroB (SAMN05421743_106116, A0A1H4CMK6)
  7-phospho-2-dehydro-3-deoxy-D-arabino-heptonate = 3-dehydroquinate + phosphate [RHEA:21968]
Step 3 of 7: 3-dehydroquinate dehydratase (EC 4.2.1.10). Genes: aroQ (SAMN05421743_11840, A0A1H4GUF0)
  3-dehydroquinate = 3-dehydroshikimate + H2O [RHEA:21096]
Step 4 of 7: shikimate dehydrogenase (NADP(+)) (EC 1.1.1.25). Genes: aroE (SAMN05421743_11177, A0A1H4FGF8)
  shikimate + NADP(+) = 3-dehydroshikimate + NADPH + H(+) [RHEA:17737]
Step 5 of 7: shikimate kinase (EC 2.7.1.71). Genes: aroK (SAMN05421743_11824, A0A1H4GSB8)
  shikimate + ATP = 3-phosphoshikimate + ADP + H(+) [RHEA:13121]
Step 6 of 7: 3-phosphoshikimate 1-carboxyvinyltransferase (EC 2.5.1.19). Genes: aroA (SAMN05421743_106120, A0A1H4CNB3)
  3-phosphoshikimate + phosphoenolpyruvate = 5-O-(1-carboxyvinyl)-3-phosphoshikimate + phosphate [RHEA:21256]
Step 7 of 7: chorismate synthase (EC 4.2.3.5). Genes: aroC (SAMN05421743_106115, A0A1H4CMI8)
  5-O-(1-carboxyvinyl)-3-phosphoshikimate = chorismate + phosphate [RHEA:21020]
